Pathway: Purine metabolism - Pogoniulus pusillus (red-fronted tinkerbird)
KEGG pathway ppus00230
Organism: Pogoniulus pusillus (red-fronted tinkerbird) (Eukaryotes > Animals > Birds > other Telluraves)
Genes are placed on KEGG's reference pathway by orthology. The organism may not use every step.
Only part of this genome's gene assignments is listed here.
Class: Metabolism > Nucleotide metabolism

## Adenine ribonucleotide degradation, AMP => Urate (module M00958, complete in this genome)
1) AMP => IMP. AMP + H2O <=> IMP + Ammonia (R00181, EC 3.5.4.6). Catalysed by AMP deaminase: AMPD3 (135186198), AMPD2 (135191516), AMPD1 (135191550).
2) IMP => Inosine. IMP + H2O <=> Inosine + Orthophosphate (R01126, EC 3.1.3.5). Catalysed by 5'-nucleotidase: NT5C2 (135175973), NT5C1B (135176928), NT5C (135179351), NT5M (135180813), 135185940, NT5C1A (135190817), 135192359; 5'-nucleotidase: NT5E (135189240).
3) From the substrate of step 1: AMP => Adenosine. AMP + H2O <=> Adenosine + Orthophosphate (R00183, EC 3.1.3.5). Catalysed by 5'-nucleotidase: NT5C2, NT5C1B, NT5C, NT5M, 135185940, NT5C1A, 135192359; 5'-nucleotidase: NT5E.
4) Adenosine => Inosine. Adenosine + H2O <=> Inosine + Ammonia (R01560, EC 3.5.4.4). Catalysed by adenosine deaminase: ADA (135188432); purine-nucleoside/S-methyl-5'-thioadenosine phosphorylase / adenosine deaminase: LACC1 (135173994); adenosine deaminase CECR1: ADA2 (135182028).
5) Inosine <=> Hypoxanthine. Inosine + Orthophosphate <=> Hypoxanthine + alpha-D-Ribose 1-phosphate (R01863, EC 2.4.2.1). Catalysed by purine-nucleoside phosphorylase: PNP (135184245); purine-nucleoside/S-methyl-5'-thioadenosine phosphorylase / adenosine deaminase: LACC1.
6) Hypoxanthine => Xanthine. Hypoxanthine + NAD+ + H2O <=> Xanthine + NADH + H+ (R01768, EC 1.17.1.4). Catalysed by xanthine dehydrogenase/oxidase: XDH (135186544). Alternatively: Hypoxanthine + Oxygen + H2O <=> Xanthine + Hydrogen peroxide (R01769, EC 1.17.3.2). Catalysed by xanthine dehydrogenase/oxidase: XDH.
7) Xanthine => Urate. Xanthine + NAD+ + H2O <=> Urate + NADH + H+ (R02103, EC 1.17.1.4). Catalysed by xanthine dehydrogenase/oxidase: XDH. Alternatively: Xanthine + H2O + Oxygen <=> Urate + Hydrogen peroxide (R02107, EC 1.17.3.2). Catalysed by xanthine dehydrogenase/oxidase: XDH.

## Adenine ribonucleotide biosynthesis, IMP => ADP,ATP (module M00049, complete in this genome)
1) IMP => N6-(1,2-Dicarboxyethyl)-AMP. GTP + IMP + L-Aspartate <=> GDP + Orthophosphate + N6-(1,2-Dicarboxyethyl)-AMP (R01135, EC 6.3.4.4). Catalysed by adenylosuccinate synthase: ADSS2 (135183538), ADSS1 (135185861).
2) N6-(1,2-Dicarboxyethyl)-AMP => AMP. N6-(1,2-Dicarboxyethyl)-AMP <=> Fumarate + AMP (R01083, EC 4.3.2.2). Catalysed by adenylosuccinate lyase: ADSL (135181805).
3) AMP <=> ADP. ATP + AMP <=> 2 ADP (R00127, EC 2.7.4.3). Catalysed by adenylate kinase: AK7 (135174640), AK4 (135177450), AK5 (135177604), AK1 (135190170), AK8 (135190310), AK2 (135190841); adenylate kinase: AK6 (135173237); adenylate/nucleoside-diphosphate kinase: AK9 (135189521). Alternatively: Nucleoside triphosphate + AMP <=> NDP + ADP (R00333, EC 2.7.4.10). Catalysed by nucleoside-triphosphate--adenylate kinase: AK3 (135173353).
4) ADP <=> ATP. ATP + NDP <=> ADP + Nucleoside triphosphate (R00331, EC 2.7.4.6). Catalysed by nucleoside-diphosphate kinase: 135180637; adenylate/nucleoside-diphosphate kinase: AK9.

## Guanine ribonucleotide biosynthesis, IMP => GDP,GTP (module M00050, complete in this genome)
1) IMP => Xanthosine 5'-phosphate. IMP + NAD+ + H2O <=> Xanthosine 5'-phosphate + NADH + H+ (R01130, EC 1.1.1.205). Catalysed by IMP dehydrogenase: 135175007, IMPDH2 (135182611).
2) Xanthosine 5'-phosphate => GMP. ATP + Xanthosine 5'-phosphate + Ammonia <=> AMP + Diphosphate + GMP (R01230, EC 6.3.5.2). Catalysed by GMP synthase (glutamine-hydrolysing): GMPS (135186960). Alternatively: ATP + Xanthosine 5'-phosphate + L-Glutamine + H2O <=> AMP + Diphosphate + GMP + L-Glutamate (R01231, EC 6.3.5.2). Catalysed by GMP synthase (glutamine-hydrolysing): GMPS.
3) GMP <=> GDP. ATP + GMP <=> ADP + GDP (R00332, EC 2.7.4.8). Catalysed by guanylate kinase: GUK1 (135185581).
4) GDP <=> GTP. ATP + GDP <=> ADP + GTP (R00330, EC 2.7.4.6). Catalysed by nucleoside-diphosphate kinase: 135180637; adenylate/nucleoside-diphosphate kinase: AK9.

## Guanine ribonucleotide degradation, GMP => Urate (module M00959, complete in this genome)
1) GMP => Guanosine. GMP + H2O <=> Guanosine + Orthophosphate (R01227, EC 3.1.3.5). Catalysed by 5'-nucleotidase: NT5C2, NT5C1B, NT5C, NT5M, 135185940, NT5C1A, 135192359; 5'-nucleotidase: NT5E.
2) Guanosine <=> Guanine. Guanosine + Orthophosphate <=> Guanine + alpha-D-Ribose 1-phosphate (R02147, EC 2.4.2.1). Catalysed by purine-nucleoside phosphorylase: PNP; purine-nucleoside/S-methyl-5'-thioadenosine phosphorylase / adenosine deaminase: LACC1.
3) Guanine => Xanthine. Guanine + H2O <=> Xanthine + Ammonia (R01676, EC 3.5.4.3). Catalysed by guanine deaminase: GDA (135193037).
4) Xanthine => Urate. Reaction R02103 (XDH), as in step 7 of module M00958. Alternatively: Reaction R02107 (XDH), as in step 7 of module M00958.

## Deoxyribonucleotide biosynthesis, ADP/GDP/CDP/UDP => dATP/dGTP/dCTP/dUTP (module M00053, complete in this genome)
1) ADP => dADP. dADP + Thioredoxin disulfide + H2O <=> Thioredoxin + ADP (R02017, EC 1.17.4.1). Catalysed by ribonucleoside-diphosphate reductase subunit M1: RRM1 (135175813); ribonucleoside-diphosphate reductase subunit M2: RRM2 (135177131), RRM2B (135181158).
2) dADP <=> dATP. ATP + dADP <=> ADP + dATP (R01137, EC 2.7.4.6). Catalysed by nucleoside-diphosphate kinase: 135180637; adenylate/nucleoside-diphosphate kinase: AK9.
3) New starting compound: GDP => dGDP. dGDP + Thioredoxin disulfide + H2O <=> GDP + Thioredoxin (R02019, EC 1.17.4.1). Catalysed by ribonucleoside-diphosphate reductase subunit M1: RRM1; ribonucleoside-diphosphate reductase subunit M2: RRM2, RRM2B.
4) dGDP <=> dGTP. ATP + dGDP <=> ADP + dGTP (R01857, EC 2.7.4.6). Catalysed by nucleoside-diphosphate kinase: 135180637; adenylate/nucleoside-diphosphate kinase: AK9.
5) New starting compound: CDP => dCDP. dCDP + Thioredoxin disulfide + H2O <=> Thioredoxin + CDP (R02024, EC 1.17.4.1). Catalysed by ribonucleoside-diphosphate reductase subunit M1: RRM1; ribonucleoside-diphosphate reductase subunit M2: RRM2, RRM2B.
6) dCDP => dCTP. ATP + dCDP <=> ADP + dCTP (R02326, EC 2.7.4.6). Catalysed by nucleoside-diphosphate kinase: 135180637; adenylate/nucleoside-diphosphate kinase: AK9.
7) New starting compound: UDP => dUDP. dUDP + Thioredoxin disulfide + H2O <=> Thioredoxin + UDP (R02018, EC 1.17.4.1). Catalysed by ribonucleoside-diphosphate reductase subunit M1: RRM1; ribonucleoside-diphosphate reductase subunit M2: RRM2, RRM2B.
8) dUDP => dUTP. ATP + dUDP <=> ADP + dUTP (R02331, EC 2.7.4.6). Catalysed by nucleoside-diphosphate kinase: 135180637; adenylate/nucleoside-diphosphate kinase: AK9.

## De novo purine biosynthesis, PRPP + glutamine => IMP (module M00048, partly present)
1) 5-Phospho-alpha-D-ribose 1-diphosphate + L-Glutamine => 5-Phosphoribosylamine. 5-Phosphoribosylamine + Diphosphate + L-Glutamate <=> L-Glutamine + 5-Phospho-alpha-D-ribose 1-diphosphate + H2O (R01072, EC 2.4.2.14). Catalysed by amidophosphoribosyltransferase: PPAT (135178390).
2) 5-Phosphoribosylamine => 5'-Phosphoribosylglycinamide. ATP + 5-Phosphoribosylamine + Glycine <=> ADP + Orthophosphate + 5'-Phosphoribosylglycinamide (R04144, EC 6.3.4.13). Catalysed by phosphoribosylamine--glycine ligase / phosphoribosylglycinamide formyltransferase / phosphoribosylformylglycinamidine cyclo-ligase: 135180051, GART (135180161).
3) 5'-Phosphoribosylglycinamide => 5'-Phosphoribosyl-N-formylglycinamide. 10-Formyltetrahydrofolate + 5'-Phosphoribosylglycinamide <=> Tetrahydrofolate + 5'-Phosphoribosyl-N-formylglycinamide (R04325, EC 2.1.2.2). Catalysed by phosphoribosylamine--glycine ligase / phosphoribosylglycinamide formyltransferase / phosphoribosylformylglycinamidine cyclo-ligase: 135180051, GART.
4) 5'-Phosphoribosyl-N-formylglycinamide => 2-(Formamido)-N1-(5'-phosphoribosyl)acetamidine. Reaction R04463.
5) 2-(Formamido)-N1-(5'-phosphoribosyl)acetamidine => Aminoimidazole ribotide. ATP + 2-(Formamido)-N1-(5'-phosphoribosyl)acetamidine <=> ADP + Orthophosphate + Aminoimidazole ribotide (R04208, EC 6.3.3.1). Catalysed by phosphoribosylamine--glycine ligase / phosphoribosylglycinamide formyltransferase / phosphoribosylformylglycinamidine cyclo-ligase: 135180051, GART.
6) Aminoimidazole ribotide => 5-Carboxyamino-1-(5-phospho-D-ribosyl)imidazole. Reaction R07404.
7) 5-Carboxyamino-1-(5-phospho-D-ribosyl)imidazole <=> 1-(5-Phospho-D-ribosyl)-5-amino-4-imidazolecarboxylate. Reaction R07405.
Alternative to steps 6-7: Aminoimidazole ribotide <=> 1-(5-Phospho-D-ribosyl)-5-amino-4-imidazolecarboxylate. 1-(5-Phospho-D-ribosyl)-5-amino-4-imidazolecarboxylate <=> Aminoimidazole ribotide + CO2 (R04209, EC 4.1.1.21). Catalysed by phosphoribosylaminoimidazole carboxylase / phosphoribosylaminoimidazole-succinocarboxamide synthase: PAICS (135178389).
8) 1-(5-Phospho-D-ribosyl)-5-amino-4-imidazolecarboxylate <=> 1-(5'-Phosphoribosyl)-5-amino-4-(N-succinocarboxamide)-imidazole. ATP + 1-(5-Phospho-D-ribosyl)-5-amino-4-imidazolecarboxylate + L-Aspartate <=> ADP + Orthophosphate + 1-(5'-Phosphoribosyl)-5-amino-4-(N-succinocarboxamide)-imidazole (R04591, EC 6.3.2.6). Catalysed by phosphoribosylaminoimidazole carboxylase / phosphoribosylaminoimidazole-succinocarboxamide synthase: PAICS.
9) 1-(5'-Phosphoribosyl)-5-amino-4-(N-succinocarboxamide)-imidazole <=> 1-(5'-Phosphoribosyl)-5-amino-4-imidazolecarboxamide. 1-(5'-Phosphoribosyl)-5-amino-4-(N-succinocarboxamide)-imidazole <=> Fumarate + 1-(5'-Phosphoribosyl)-5-amino-4-imidazolecarboxamide (R04559, EC 4.3.2.2). Catalysed by adenylosuccinate lyase: ADSL.
10) 1-(5'-Phosphoribosyl)-5-amino-4-imidazolecarboxamide => 1-(5'-Phosphoribosyl)-5-formamido-4-imidazolecarboxamide. 10-Formyltetrahydrofolate + 1-(5'-Phosphoribosyl)-5-amino-4-imidazolecarboxamide <=> Tetrahydrofolate + 1-(5'-Phosphoribosyl)-5-formamido-4-imidazolecarboxamide (R04560, EC 2.1.2.3). Catalysed by phosphoribosylaminoimidazolecarboxamide formyltransferase / IMP cyclohydrolase: ATIC (135183852).
11) 1-(5'-Phosphoribosyl)-5-formamido-4-imidazolecarboxamide <=> IMP. IMP + H2O <=> 1-(5'-Phosphoribosyl)-5-formamido-4-imidazolecarboxamide (R01127, EC 3.5.4.10). Catalysed by phosphoribosylaminoimidazolecarboxamide formyltransferase / IMP cyclohydrolase: ATIC.

## Further reactions
Urate => 5-Hydroxyisourate. Urate + Oxygen + H2O <=> 5-Hydroxyisourate + Hydrogen peroxide (R02106, EC 1.7.3.3). Catalysed by urate oxidase: 135177894.
5-Hydroxyisourate => 5-Hydroxy-2-oxo-4-ureido-2,5-dihydro-1H-imidazole-5-carboxylate. 5-Hydroxyisourate + H2O <=> 5-Hydroxy-2-oxo-4-ureido-2,5-dihydro-1H-imidazole-5-carboxylate (R06601, EC 3.5.2.17). Catalysed by 5-hydroxyisourate hydrolase: 135184424.
D-Ribose 5-phosphate => 5-Phospho-alpha-D-ribose 1-diphosphate. ATP + D-Ribose 5-phosphate <=> AMP + 5-Phospho-alpha-D-ribose 1-diphosphate (R01049, EC 2.7.6.1). Catalysed by ribose-phosphate pyrophosphokinase: PRPS2 (135175637), PRPS1 (135184101).
1-(5'-Phosphoribosyl)-5-amino-4-imidazolecarboxamide <=> 5-Amino-4-imidazolecarboxyamide. 1-(5'-Phosphoribosyl)-5-amino-4-imidazolecarboxamide + Diphosphate <=> 5-Amino-4-imidazolecarboxyamide + 5-Phospho-alpha-D-ribose 1-diphosphate (R04378, EC 2.4.2.7). Catalysed by adenine phosphoribosyltransferase: APRT (135184401).
Hypoxanthine => IMP. IMP + Diphosphate <=> Hypoxanthine + 5-Phospho-alpha-D-ribose 1-diphosphate (R01132, EC 2.4.2.8). Catalysed by hypoxanthine phosphoribosyltransferase: HPRT1 (135183856), 135184318.
Adenine <=> Deoxyadenosine. Deoxyadenosine + Orthophosphate <=> Adenine + 2-Deoxy-D-ribose 1-phosphate (R02557, EC 2.4.2.1). Catalysed by purine-nucleoside phosphorylase: PNP.
Deoxyadenosine => dAMP. ATP + Deoxyadenosine <=> ADP + dAMP (R02089, EC 2.7.1.76). Catalysed by deoxycitidine/deoxyadenosine/deoxyguanosine kinase: DCK (135178968), 135185393.
dAMP <=> dADP. ATP + dAMP <=> ADP + dADP (R01547, EC 2.7.4.3). Catalysed by adenylate kinase: AK7, AK4, AK5, AK1, AK8, AK2; adenylate kinase: AK6; adenylate/nucleoside-diphosphate kinase: AK9.
dAMP <=> Deoxyadenosine. dAMP + H2O <=> Deoxyadenosine + Orthophosphate (R02088, EC 3.1.3.5, 3.1.3.89). Catalysed by 5'-nucleotidase: NT5C2, NT5C1B, NT5C, NT5M, 135185940, NT5C1A, 135192359; 5'-deoxynucleotidase: HDDC2 (135189559); 5'-nucleotidase: NT5E.
Deoxyadenosine => Deoxyinosine. Deoxyadenosine + H2O <=> Deoxyinosine + Ammonia (R02556, EC 3.5.4.4). Catalysed by adenosine deaminase: ADA; adenosine deaminase CECR1: ADA2.
Deoxyinosine <=> Hypoxanthine. Deoxyinosine + Orthophosphate <=> Hypoxanthine + 2-Deoxy-D-ribose 1-phosphate (R02748, EC 2.4.2.1). Catalysed by purine-nucleoside phosphorylase: PNP.
Adenine => 8-Hydroxyadenine. Adenine + NAD+ + H2O <=> 8-Hydroxyadenine + NADH + H+ (R12987, EC 1.17.1.4). Catalysed by xanthine dehydrogenase/oxidase: XDH.
8-Hydroxyadenine => 2,8-Dihydroxyadenine. 8-Hydroxyadenine + NAD+ + H2O <=> 2,8-Dihydroxyadenine + NADH + H+ (R12988, EC 1.17.1.4). Catalysed by xanthine dehydrogenase/oxidase: XDH.
8-Hydroxyadenine => 2,8-Dihydroxyadenine. 8-Hydroxyadenine + H2O + Oxygen <=> 2,8-Dihydroxyadenine + Hydrogen peroxide (R12990, EC 1.17.3.2). Catalysed by xanthine dehydrogenase/oxidase: XDH.
Adenine => 8-Hydroxyadenine. Adenine + H2O + Oxygen <=> 8-Hydroxyadenine + Hydrogen peroxide (R12989, EC 1.17.3.2). Catalysed by xanthine dehydrogenase/oxidase: XDH.
AMP <=> Adenine. AMP + Diphosphate <=> Adenine + 5-Phospho-alpha-D-ribose 1-diphosphate (R00190, EC 2.4.2.7). Catalysed by adenine phosphoribosyltransferase: APRT.
Adenosine <=> AMP. ATP + Adenosine <=> ADP + AMP (R00185, EC 2.7.1.20). Catalysed by adenosine kinase: ADK (135176393).
Adenosine <=> Adenine. Adenosine + Orthophosphate <=> Adenine + alpha-D-Ribose 1-phosphate (R01561, EC 2.4.2.1). Catalysed by purine-nucleoside phosphorylase: PNP; purine-nucleoside/S-methyl-5'-thioadenosine phosphorylase / adenosine deaminase: LACC1.
Xanthine => Xanthosine 5'-phosphate. Xanthosine 5'-phosphate + Diphosphate <=> Xanthine + 5-Phospho-alpha-D-ribose 1-diphosphate (R02142, EC 2.4.2.8). Catalysed by hypoxanthine phosphoribosyltransferase: HPRT1, 135184318.
Xanthosine 5'-phosphate => Xanthosine. Xanthosine 5'-phosphate + H2O <=> Xanthosine + Orthophosphate (R02719, EC 3.1.3.5). Catalysed by 5'-nucleotidase: NT5C2, NT5C1B, NT5C, NT5M, 135185940, NT5C1A, 135192359; 5'-nucleotidase: NT5E.
Xanthosine <=> Xanthine. Xanthosine + Orthophosphate <=> Xanthine + alpha-D-Ribose 1-phosphate (R02297, EC 2.4.2.1). Catalysed by purine-nucleoside phosphorylase: PNP.
P1,P4-Bis(5'-adenosyl)tetraphosphate => ATP. P1,P4-Bis(5'-adenosyl)tetraphosphate + H2O <=> ATP + AMP (R00184, EC 3.6.1.17). Catalysed by bis(5'-nucleosidyl)-tetraphosphatase: NUDT2 (135193135).
ATP => ADP. ATP + H2O <=> ADP + Orthophosphate (R00086, EC 3.6.1.15). Catalysed by nucleoside-triphosphatase: NTPCR (135183495).
ATP => AMP. ATP + H2O <=> AMP + Diphosphate (R00087, EC 3.6.1.9). Catalysed by ectonucleotide pyrophosphatase/phosphodiesterase family member 1/3: ENPP1 (135189529), ENPP3 (135189584).
ATP => 3',5'-Cyclic AMP. ATP <=> 3',5'-Cyclic AMP + Diphosphate (R00089, EC 4.6.1.1). Catalysed by adenylate cyclase 1: ADCY1 (135189387); adenylate cyclase 2: ADCY2 (135184962); adenylate cyclase 3: ADCY3 (135177016); adenylate cyclase 5: ADCY5 (135182654); adenylate cyclase 7: ADCY7 (135184510); adenylate cyclase 8: ADCY8 (135181270); adenylate cyclase 9: ADCY9 (135180713).
3',5'-Cyclic AMP => AMP. 3',5'-Cyclic AMP + H2O <=> AMP (R00191, EC 3.1.4.17, 3.1.4.53). Catalysed by cAMP-specific phosphodiesterase 4: PDE4D (135173559), PDE4B (135177455), PDE4C (135192287); cGMP-inhibited 3',5'-cyclic phosphodiesterase B: PDE3B (135186168); dual 3',5'-cyclic-AMP and -GMP phosphodiesterase 11: PDE11A (135185381); calcium/calmodulin-dependent 3',5'-cyclic nucleotide phosphodiesterase: PDE1B (135173819), PDE1A (135185154), PDE1C (135189394); cGMP-dependent 3',5'-cyclic phosphodiesterase: PDE2A (135175807); high affinity cAMP-specific 3',5'-cyclic phosphodiesterase 7: PDE7B (135189209), PDE7A (135189858); high affinity cAMP-specific and IBMX-insensitive 3',5'-cyclic phosphodiesterase 8: PDE8B (135173605), PDE8A (135183005); cAMP and cAMP-inhibited cGMP 3',5'-cyclic phosphodiesterase 10: PDE10A (135183332); cGMP-inhibited 3',5'-cyclic phosphodiesterase A: PDE3A (135181980).
GMP => IMP. IMP + Ammonia + NADP+ <=> GMP + NADPH + H+ (R01134, EC 1.7.1.7). Catalysed by GMP reductase: GMPR (135184838).
Guanine => GMP. GMP + Diphosphate <=> Guanine + 5-Phospho-alpha-D-ribose 1-diphosphate (R01229, EC 2.4.2.8). Catalysed by hypoxanthine phosphoribosyltransferase: HPRT1, 135184318.
GDP => GMP. GDP + H2O <=> GMP + Orthophosphate (R00328, EC 3.6.1.6). Catalysed by ectonucleoside triphosphate diphosphohydrolase 5/6: ENTPD5 (135178401), ENTPD6 (135186698); soluble calcium-activated nucleotidase 1: CANT1 (135179233); ectonucleoside triphosphate diphosphohydrolase 4: ENTPD4 (135192440).
dGTP => dGMP. dGTP + H2O <=> dGMP + Diphosphate (R01855, EC 3.6.1.-). Catalysed by XTP/dITP diphosphohydrolase: ITPA (135177376).
dGMP <=> Deoxyguanosine. dGMP + H2O <=> Deoxyguanosine + Orthophosphate (R01968, EC 3.1.3.5, 3.1.3.89). Catalysed by 5'-nucleotidase: NT5C2, NT5C1B, NT5C, NT5M, 135185940, NT5C1A, 135192359; 5'-deoxynucleotidase: HDDC2; 5'-nucleotidase: NT5E.
Deoxyguanosine <=> dGMP. ATP + Deoxyguanosine <=> ADP + dGMP (R01967, EC 2.7.1.113). Catalysed by deoxycitidine/deoxyadenosine/deoxyguanosine kinase: DCK, 135185393; deoxyguanosine kinase: DGUOK (135192525).
dGMP <=> dGDP. ATP + dGMP <=> ADP + dGDP (R02090, EC 2.7.4.8). Catalysed by guanylate kinase: GUK1.
N6-Succino-2-amino-2'-deoxyadenylate => dZMP. N6-Succino-2-amino-2'-deoxyadenylate <=> dZMP + Fumarate (R12851, EC 4.3.2.2). Catalysed by adenylosuccinate lyase: ADSL.
dZMP => dZDP. dZMP + ATP <=> dZDP + ADP (R12852, EC 2.7.4.8). Catalysed by guanylate kinase: GUK1.
dZDP => dZTP. dZDP + ATP <=> dZTP + ADP (R12853, EC 2.7.4.6). Catalysed by nucleoside-diphosphate kinase: 135180637.
Deoxyguanosine <=> Guanine. Deoxyguanosine + Orthophosphate <=> Guanine + 2-Deoxy-D-ribose 1-phosphate (R01969, EC 2.4.2.1). Catalysed by purine-nucleoside phosphorylase: PNP.
GTP => GMP. GTP + H2O <=> GMP + Diphosphate (R00426, EC 3.6.1.9). Catalysed by ectonucleotide pyrophosphatase/phosphodiesterase family member 1/3: ENPP1, ENPP3.
Guanosine 3'-diphosphate 5'-triphosphate <=> Guanosine 3',5'-bis(diphosphate). Guanosine 3'-diphosphate 5'-triphosphate + H2O <=> Guanosine 3',5'-bis(diphosphate) + Orthophosphate (R03409, EC 3.6.1.11). Catalysed by exopolyphosphatase: PRUNE1 (135173978).
Guanosine 3',5'-bis(diphosphate) <=> GDP. Guanosine 3',5'-bis(diphosphate) + H2O <=> GDP + Diphosphate (R00336, EC 3.1.7.2). Catalysed by guanosine-3',5'-bis(diphosphate) 3'-pyrophosphohydrolase: HDDC3 (135183064).
GTP => 3',5'-Cyclic GMP. GTP <=> 3',5'-Cyclic GMP + Diphosphate (R00434, EC 4.6.1.1, 4.6.1.2). Catalysed by adenylate cyclase 1: ADCY1; adenylate cyclase 2: ADCY2; adenylate cyclase 3: ADCY3; adenylate cyclase 5: ADCY5; adenylate cyclase 7: ADCY7; adenylate cyclase 8: ADCY8; adenylate cyclase 9: ADCY9; guanylate cyclase soluble subunit alpha: GUCY1A1 (135178122), GUCY1A2 (135190022); guanylate cyclase soluble subunit beta: GUCY1B1 (135178123), 135180257; heat-stable enterotoxin receptor: GUCY2C (135181750); guanylate cyclase 2F: 135188828; atrial natriuretic peptide receptor 1: NPR1 (135192781); atrial natriuretic peptide receptor 2: NPR2 (135173385), 135193138.
3',5'-Cyclic GMP => GMP. 3',5'-Cyclic GMP + H2O <=> GMP (R01234, EC 3.1.4.17, 3.1.4.35). Catalysed by cGMP-inhibited 3',5'-cyclic phosphodiesterase B: PDE3B; dual 3',5'-cyclic-AMP and -GMP phosphodiesterase 11: PDE11A; calcium/calmodulin-dependent 3',5'-cyclic nucleotide phosphodiesterase: PDE1B, PDE1A, PDE1C; rod cGMP-specific 3',5'-cyclic phosphodiesterase subunit beta: PDE6B (135193228); cone cGMP-specific 3',5'-cyclic phosphodiesterase subunit alpha': PDE6C (135176073); retinal rod rhodopsin-sensitive cGMP 3',5'-cyclic phosphodiesterase subunit delta: PDE6D (135186867); retinal rod rhodopsin-sensitive cGMP 3',5'-cyclic phosphodiesterase subunit gamma: PDE6G (135179204); retinal cone rhodopsin-sensitive cGMP 3',5'-cyclic phosphodiesterase subunit gamma: PDE6H (135181533); high affinity cGMP-specific 3',5'-cyclic phosphodiesterase 9: PDE9A (135180220); cGMP-specific 3',5'-cyclic phosphodiesterase: PDE5A (135178720); cGMP-dependent 3',5'-cyclic phosphodiesterase: PDE2A; cAMP and cAMP-inhibited cGMP 3',5'-cyclic phosphodiesterase 10: PDE10A; cGMP-inhibited 3',5'-cyclic phosphodiesterase A: PDE3A.
GTP => P1,P4-Bis(5'-guanosyl) tetraphosphate. P1,P4-Bis(5'-guanosyl) tetraphosphate + H2O <=> GTP + GMP (R01232, EC 3.6.1.17). Catalysed by bis(5'-nucleosidyl)-tetraphosphatase: NUDT2.
P1,P3-Bis(5'-adenosyl) triphosphate => ADP. P1,P3-Bis(5'-adenosyl) triphosphate + H2O <=> ADP + AMP (R00187, EC 3.6.1.29). Catalysed by bis(5'-adenosyl)-triphosphatase: FHIT (135182630); ectonucleotide pyrophosphatase/phosphodiesterase family member 4: ENPP4 (135176638).
IDP <=> ITP. ATP + IDP <=> ADP + ITP (R00722, EC 2.7.4.6). Catalysed by nucleoside-diphosphate kinase: 135180637; adenylate/nucleoside-diphosphate kinase: AK9.
ITP => IMP. ITP + H2O <=> IMP + Diphosphate (R00720, EC 3.6.1.66). Catalysed by XTP/dITP diphosphohydrolase: ITPA.
IDP => IMP. IDP + H2O <=> IMP + Orthophosphate (R00961, EC 3.6.1.6). Catalysed by ectonucleoside triphosphate diphosphohydrolase 5/6: ENTPD5, ENTPD6; soluble calcium-activated nucleotidase 1: CANT1; ectonucleoside triphosphate diphosphohydrolase 4: ENTPD4.
ADP-ribose => D-Ribose 5-phosphate. ADP-ribose + H2O <=> AMP + D-Ribose 5-phosphate (R01054, EC 3.6.1.13, 3.6.1.53). Catalysed by manganese-dependent ADP-ribose/CDP-alcohol diphosphatase: ADPRM (135179396); ADP-ribose diphosphatase / 8-oxo-dGDP phosphatase / ADP-D-ribose pyrophosphorylase: NUDT5 (135174949); ADP-ribose diphosphatase: NUDT9 (135178590).
alpha-D-Ribose 1-phosphate <=> D-Ribose 5-phosphate (R01057, EC 5.4.2.2, 5.4.2.7). Catalysed by phosphoglucomutase: PGM1 (135177284); phosphoglucomutase / phosphopentomutase: PGM2 (135178303).
P1,P4-Bis(5'-xanthosyl) tetraphosphate => XTP. P1,P4-Bis(5'-xanthosyl) tetraphosphate + H2O <=> XTP + Xanthosine 5'-phosphate (R02805, EC 3.6.1.17). Catalysed by bis(5'-nucleosidyl)-tetraphosphatase: NUDT2.
XTP => Xanthosine 5'-phosphate. XTP + H2O <=> Xanthosine 5'-phosphate + Diphosphate (R02720, EC 3.6.1.66). Catalysed by XTP/dITP diphosphohydrolase: ITPA.
dIDP <=> dITP. ATP + dIDP <=> ADP + dITP (R03530, EC 2.7.4.6). Catalysed by nucleoside-diphosphate kinase: 135180637; adenylate/nucleoside-diphosphate kinase: AK9.
dITP => 2'-Deoxyinosine 5'-phosphate. dITP + H2O <=> 2'-Deoxyinosine 5'-phosphate + Diphosphate (R03531, EC 3.6.1.66). Catalysed by XTP/dITP diphosphohydrolase: ITPA.
Sulfate => Adenylyl sulfate. ATP + Sulfate <=> Diphosphate + Adenylyl sulfate (R00529, EC 2.7.7.4). Catalysed by 3'-phosphoadenosine 5'-phosphosulfate synthase: PAPSS2 (135176182), PAPSS1 (135178023).
Adenylyl sulfate => 3'-Phosphoadenylyl sulfate. ATP + Adenylyl sulfate <=> ADP + 3'-Phosphoadenylyl sulfate (R00509, EC 2.7.1.25). Catalysed by 3'-phosphoadenosine 5'-phosphosulfate synthase: PAPSS2, PAPSS1.

## Modules complete in this genome
Adenine ribonucleotide biosynthesis, IMP => ADP,ATP (M00049)
Guanine ribonucleotide biosynthesis, IMP => GDP,GTP (M00050)
Deoxyribonucleotide biosynthesis, ADP/GDP/CDP/UDP => dATP/dGTP/dCTP/dUTP (M00053)
PRPP biosynthesis, ribose-5P => PRPP (M00005)
Guanine ribonucleotide degradation, GMP => Urate (M00959)
Adenine ribonucleotide degradation, AMP => Urate (M00958)
